Peptidoglycan recycling in Pandoraea faecigallinarum

Class: Cell wall biogenesis. Proteins placed by automatic annotation (unreviewed entries).

Member: anhydro-N-acetylmuramic acid kinase (EC 2.7.1.170). Genes: anmK (AB870_15505, A0A0H3WUC5)
  1,6-anhydro-N-acetyl-beta-muramate + ATP + H2O = N-acetyl-D-muramate 6-phosphate + ADP + H(+) [RHEA:24952]
Member: UDP-N-acetylmuramate L-alanyl-gamma-D-glutamyl-meso-2,6-diaminoheptanedioate ligase (EC 6.3.2.45). Genes: mpl (AB870_08295, A0A0H3WQI5)
  UDP-N-acetyl-alpha-D-muramate + L-alanyl-gamma-D-glutamyl-meso-2,6-diaminopimelate + ATP = UDP-N-acetyl-alpha-D-muramoyl-L-alanyl-gamma-D-glutamyl-meso-2,6-diaminopimelate + ADP + phosphate + H(+) [RHEA:29563]
Other members. Genes: nagZ (AB870_07030, A0A0H3WPX5)
